AGORA2 Stobaculum longum ACC2, a genome-scale metabolic model of Stobaculum longum ACC2: subsystems with one or two reactions
Reactions are grouped by the subsystem they have in other AGORA2 strains.

Glutathione metabolism
1. Alanyl Aminopeptidase (Cys-Gly), EC 3.4.11.1, 3.4.11.2, 3.4.11.23, 3.4.13.-, 3.4.13.18
   L-cysteinylglycine + H2O -> L-cysteine + Glycine  (cytoplasm)
   Genes: HMPREF9623_RS04055 or HMPREF9623_RS09660 or HMPREF9623_RS09955
2. Gamma-glutamyltransferase, EC 2.3.2.2
   L-cysteinylglycine + L-glutamate -> Reduced glutathione + H2O  (cytoplasm)

Biotin metabolism
1. biotin-carboxyl-carrier-protein:carbon-dioxide ligase (ADP-forming)
   Holocarboxylase (biotin covalent bound to Lys residue of apoC) + ATP + Bicarbonate -> ADP + Carboxybiotin-carboxyl-carrier protein + H+ + phosphate  (cytoplasm)
   Genes: unknown genes and HMPREF9623_RS01800
2. Biotin synthase, EC 2.8.1.6
   S-Adenosyl-L-methionine + Dethiobiotin + Sulfur -> Biotin + 5-Deoxyadenosine + H+ + L-methionine  (cytoplasm)
   Genes: HMPREF9623_RS09315

Heme synthesis
1. Coproporphyrinogen Oxidase (O2 Required), EC 1.3.3.3
   Coproporphyrinogen III + 2 H+ + O2 -> 2 CO2 + 2 H2O + Protoporphyrinogen IX  (cytoplasm)
   Genes: HMPREF9623_RS04350

Pentose and glucuronate interconversions
1. 2-dehydro-3-deoxygluconokinase, EC 2.7.1.178, 2.7.1.45
   2-Dehydro-3-deoxy-D-gluconate + ATP -> 2-Dehydro-3-deoxy-D-gluconate 6-phosphate + ADP + H+  (cytoplasm)
   Genes: HMPREF9623_RS09405

Nucleotide sugar metabolism
1. Glucose-1-Phosphate Thymidylyltransferase, EC 2.7.7.24
   dTTP + D-Glucose 1-phosphate + H+ -> dTDP-glucose(2-) + Diphosphate  (cytoplasm)
   Genes: HMPREF9623_RS05920
2. DTDPglucose 4, 6-Dehydratase, EC 4.2.1.46
   dTDP-glucose(2-) -> dTDP-4-dehydro-6-deoxy-alpha-D-glucose(2-) + H2O  (cytoplasm)
   Genes: HMPREF9623_RS05925

Urea cycle
1. L-Glutamate 5-Semialdehyde Dehydratase (Spontaneous)
   L-Glutamate 5-semialdehyde -> 1-Pyrroline-5-carboxylate + H2O + H+  (cytoplasm)

tRNA Charging
1. Glutamyl-tRNA synthetase, EC 6.1.1.17
   ATP + L-glutamate + tRNA (Glu) -> AMP + L-Glutamyl-tRNA(Glu) + Diphosphate  (cytoplasm)
   Genes: HMPREF9623_RS03475

Glyoxylate and dicarboxylate metabolism
1. Glyoxylate Oxidase
   glyoxylate + H2O + NAD+ -> 2 H+ + NADH + oxalate(2-)  (cytoplasm)
   Genes: HMPREF9623_RS02080
2. Phosphoglycolate Phosphatase, EC 3.1.3.18
   2-phosphonatoglycolate(3-) + H2O -> glycolate + phosphate  (cytoplasm)
   Genes: HMPREF9623_RS01025 or HMPREF9623_RS00970

Miscellaneous
1. Carboxylic Acid Dissociation, EC 4.2.1.1
   CO2 + H2O <-> H+ + Bicarbonate  (cytoplasm)
   Genes: HMPREF9623_RS02350

Nitrogen metabolism
1. Nitrogenase, EC 1.19.6.1
   16 ATP + 8 Reduced ferredoxin + 16 H2O + 2 Nitrogen -> 16 ADP + 8 Oxidized ferredoxin + 2 Hydrogen + 12 H+ + 4 Ammonium + 16 phosphate  (cytoplasm)
   Genes: HMPREF9623_RS06290

Unassigned
1. Oxaloacetate Decarboxylase, EC 1.1.1.38, 1.1.1.40, 4.1.1.-, 4.1.1.3
   H+ + Oxaloacetate -> CO2 + Pyruvate  (cytoplasm)
   Genes: HMPREF9623_RS01175 or HMPREF9623_RS04275 or HMPREF9623_RS01170 or HMPREF9623_RS04945
2. ATP:(R)-Glycerate 3-Phosphotransferase Ec:2.7.1.31
   ATP + D-glycerate -> 3-Phospho-D-glycerate + ADP + H+  (cytoplasm)
   Genes: HMPREF9623_RS07875 or HMPREF9623_RS10615

Oxidative phosphorylation
1. Inorganic Diphosphatase, EC 3.6.1.1
   H2O + Diphosphate -> H+ + 2 phosphate  (cytoplasm)
   Genes: HMPREF9623_RS04780

ROS detoxification
1. Superoxide Dismutase, EC 1.15.1.1
   2 H+ + 2 superoxide -> Hydrogen peroxide + O2  (cytoplasm)
   Genes: HMPREF9623_RS06065
2. hydrogen peroxide reductase (thioredoxin), EC 1.11.1.7
   Hydrogen peroxide + Reduced thioredoxin -> 2 H2O + Oxidized thioredoxin  (cytoplasm)
   Genes: HMPREF9623_RS08130

Others
1. Peptide-methionine thioredoxin-disulfide S-oxidoreductase
   H2O + Peptide-L-methionine + Oxidized thioredoxin <-> Peptide-L-methionine (R)-S-oxide + Reduced thioredoxin  (cytoplasm)
   Genes: HMPREF9623_RS07910

Sulfur metabolism
1. Thioredoxin reductase (EC 1.8.1.9)
   H+ + NADPH + Oxidized thioredoxin <-> NADP+ + Reduced thioredoxin  (cytoplasm)
   Genes: HMPREF9623_RS02025